Pathway: Fatty acid biosynthesis - Halorubrum salinarum
KEGG pathway hsai00061
Organism: Halorubrum salinarum (Prokaryotes > Archaea > Methanobacteriota > Halorubrum)
Derived from the reference map by orthology, which does not show that the pathway is active here.
Class: Metabolism > Lipid metabolism

Reactions
  Acetoacetyl-[acp] <=> (3R)-3-Hydroxybutanoyl-[acyl-carrier protein]. (3R)-3-Hydroxybutanoyl-[acyl-carrier protein] + NADP+ <=> Acetoacetyl-[acp] + NADPH + H+ (R04533, EC 1.1.1.100). Catalysed by 3-oxoacyl-[acyl-carrier protein] reductase: HPS36_10300.
  3-Oxohexanoyl-[acp] <=> (3R)-3-Hydroxyhexanoyl-[acyl-carrier protein]. (3R)-3-Hydroxyhexanoyl-[acyl-carrier protein] + NADP+ <=> 3-Oxohexanoyl-[acp] + NADPH + H+ (R04953, EC 1.1.1.100). Catalysed by 3-oxoacyl-[acyl-carrier protein] reductase: HPS36_10300.
  3-Oxooctanoyl-[acp] <=> (3R)-3-Hydroxyoctanoyl-[acyl-carrier protein]. (3R)-3-Hydroxyoctanoyl-[acyl-carrier protein] + NADP+ <=> 3-Oxooctanoyl-[acp] + NADPH + H+ (R04536, EC 1.1.1.100). Catalysed by 3-oxoacyl-[acyl-carrier protein] reductase: HPS36_10300.
  3-Oxodecanoyl-[acp] <=> (3R)-3-Hydroxydecanoyl-[acyl-carrier protein]. (3R)-3-Hydroxydecanoyl-[acyl-carrier protein] + NADP+ <=> 3-Oxodecanoyl-[acp] + NADPH (R04534, EC 1.1.1.100). Catalysed by 3-oxoacyl-[acyl-carrier protein] reductase: HPS36_10300.
  3-Oxododecanoyl-[acp] <=> (3R)-3-Hydroxydodecanoyl-[acyl-carrier protein]. (3R)-3-Hydroxydodecanoyl-[acyl-carrier protein] + NADP+ <=> 3-Oxododecanoyl-[acp] + NADPH + H+ (R04964, EC 1.1.1.100). Catalysed by 3-oxoacyl-[acyl-carrier protein] reductase: HPS36_10300.
  3-Oxotetradecanoyl-[acp] <=> (3R)-3-Hydroxytetradecanoyl-[acyl-carrier protein]. (3R)-3-Hydroxytetradecanoyl-[acyl-carrier protein] + NADP+ <=> 3-Oxotetradecanoyl-[acp] + NADPH + H+ (R04566, EC 1.1.1.100). Catalysed by 3-oxoacyl-[acyl-carrier protein] reductase: HPS36_10300.
  3-Oxohexadecanoyl-[acp] <=> (3R)-3-Hydroxypalmitoyl-[acyl-carrier protein]. (3R)-3-Hydroxypalmitoyl-[acyl-carrier protein] + NADP+ <=> 3-Oxohexadecanoyl-[acp] + NADPH + H+ (R04543, EC 1.1.1.100). Catalysed by 3-oxoacyl-[acyl-carrier protein] reductase: HPS36_10300.
  Acetyl-CoA <=> Malonyl-CoA. ATP + Acetyl-CoA + HCO3- <=> ADP + Orthophosphate + Malonyl-CoA (R00742, EC 6.4.1.2). Catalysed by acetyl-CoA/propionyl-CoA/long-chain acyl-CoA carboxylase, biotin carboxylase, biotin carboxyl carrier protein: HPS36_07855.
  Acetyl-CoA + Malonyl-[acyl-carrier protein] => Acetoacetyl-[acp]. Acetyl-CoA + Malonyl-[acyl-carrier protein] <=> Acetoacetyl-[acp] + CoA + CO2 (R10707, EC 2.3.1.180). Catalysed by 3-oxoacyl-[acyl-carrier-protein] synthase III: HPS36_12320.
  Hexadecanoic acid => Palmitoyl-CoA. ATP + Hexadecanoic acid + CoA <=> AMP + Palmitoyl-CoA + Diphosphate (R01280, EC 6.2.1.3). Catalysed by long-chain-fatty-acid---CoA ligase: HPS36_13700.
  3-Oxoacyl-[acyl-carrier protein] <=> (3R)-3-Hydroxyacyl-[acyl-carrier protein]. (3R)-3-Hydroxyacyl-[acyl-carrier protein] + NADP+ <=> 3-Oxoacyl-[acyl-carrier protein] + NADPH + H+ (R02767, EC 1.1.1.100). Catalysed by 3-oxoacyl-[acyl-carrier protein] reductase: HPS36_10300.
  3-Oxostearoyl-[acp] <=> (3R)-3-Hydroxyoctadecanoyl-[acyl-carrier protein]. 3-Oxostearoyl-[acp] + NADPH + H+ <=> (3R)-3-Hydroxyoctadecanoyl-[acyl-carrier protein] + NADP+ (R07763, EC 1.1.1.100). Catalysed by 3-oxoacyl-[acyl-carrier protein] reductase: HPS36_10300.
  Long-chain fatty acid => Long-chain acyl-CoA. ATP + Long-chain fatty acid + CoA <=> AMP + Diphosphate + Long-chain acyl-CoA (R00390, EC 6.2.1.3). Catalysed by long-chain-fatty-acid---CoA ligase: HPS36_13700.

Modules complete in this genome
  beta-Oxidation, acyl-CoA synthesis (M00086)
